Polypeptide chain elongation in [Ruminococcus] lactaris ATCC 29176

Class: Protein biosynthesis. Proteins placed by automatic annotation (unreviewed entries).

Other members. Genes: efp (RUMLAC_02477, B5CSL7)
